MapMan bin: Protein translocation > nucleus > nucleocytoplasmic transport > nuclear pore complex (NPC) > central subcomplex > nucleoporin (NUP62)
Species: Avicennia marina
Database: MapMan bin assignment (PLAZA 5.0)
Identifier: 23.5.1.1.6.2
Parent bin: Protein translocation > nucleus > nucleocytoplasmic transport > nuclear pore complex (NPC) > central subcomplex

Genes assigned to this bin (1):
- MSTRG.28219
